Protein homeostasis > autophagy > phagophore expansion > ATG8-binding cargo receptor activities > cargo receptor protein (ATI3)
Erigeron canadensis, MapMan bin assignment (PLAZA 5.0)

Identifier: 19.3.3.1.3
Parent bin: Protein homeostasis > autophagy > phagophore expansion > ATG8-binding cargo receptor activities

Genes assigned to this bin (1):
- ECA240G4386
